3-deoxy-D-manno-octulosonate biosynthesis in Campylobacter upsaliensis

Class: Carbohydrate biosynthesis. Proteins placed by automatic annotation (unreviewed entries).

Sub-pathway: 3-deoxy-D-manno-octulosonate from D-ribulose 5-phosphate
Step 2 of 3: 3-deoxy-8-phosphooctulonate synthase (EC 2.5.1.55). Genes: kdsA (CT510_09165, A0A5L4R6I1)
  D-arabinose 5-phosphate + phosphoenolpyruvate + H2O = 3-deoxy-alpha-D-manno-2-octulosonate-8-phosphate + phosphate [RHEA:14053]
